# Protein biosynthesis > ribosome biogenesis > rRNA biosynthesis > ITS1 rRNA removal

Organism: Beta vulgaris subsp. vulgaris
Source: MapMan bin assignment (MapMan store resource 534)

Protein biosynthesis > ribosome biogenesis > rRNA biosynthesis > ITS1 rRNA removal > assembly factor (BRIX1) (2):
bv9_204350_zhrd, bv_038270_yqsx

Protein biosynthesis > ribosome biogenesis > rRNA biosynthesis > ITS1 rRNA removal > pre-rRNA cleavage factor (SLX9/SAHY) (1):
- bv9_224080_cnxq

Protein biosynthesis > ribosome biogenesis > rRNA biosynthesis > ITS1 rRNA removal > pre-rRNA processing endonuclease (NOB1) (2):
- bv1_003590_hirn
- bv5_100520_swse

Identifier: 17.1.1.8
Parent bin: Protein biosynthesis > ribosome biogenesis > rRNA biosynthesis
Child terms with annotated genes: Protein biosynthesis > ribosome biogenesis > rRNA biosynthesis > ITS1 rRNA removal > assembly factor (BRIX1) (2); Protein biosynthesis > ribosome biogenesis > rRNA biosynthesis > ITS1 rRNA removal > pre-rRNA cleavage factor (SLX9/SAHY) (1); Protein biosynthesis > ribosome biogenesis > rRNA biosynthesis > ITS1 rRNA removal > pre-rRNA processing endonuclease (NOB1) (2)
